Protein pupylation in Nocardioides soli

Class: Protein modification. Proteins placed by automatic annotation (unreviewed entries).

Other members. Genes: pafA (FHU40_004588, A0A7W4VZM5)
